Pentose and glucuronate interconversion in Allorhizobium borbori

Class: Carbohydrate metabolism. Proteins placed by automatic annotation (unreviewed entries).

Member: mannonate dehydratase (EC 4.2.1.8). Genes: uxuA (GGQ66_001620, A0A7W6K0R5), uxuA (GGQ66_002235, A0A7W6K426)
  D-mannonate = 2-dehydro-3-deoxy-D-gluconate + H2O [RHEA:20097]
